Cationic antimicrobial peptide (CAMP) resistance - Microbacterium foliorum
KEGG pathway mfol01503
Organism: Microbacterium foliorum (Prokaryotes > Bacteria > Actinomycetota > Microbacterium)
Projected from a reference pathway through KEGG orthologs, so not all of it need apply to this organism.
Class: Human Diseases > Drug resistance: antimicrobial

Genes
  DXT68_00100: peptidylprolyl isomerase [K03767; EC 5.2.1.8]
  DXT68_13465: DUF2156 domain-containing protein [K14205; EC 2.3.2.3]
